Gibberellin biosynthesis III (early C-13 hydroxylation)

Organism: Oryza glumaepatula
Source: Plant Reactome R-OGU-1119294; GO: gibberellin biosynthetic process (GO:0009686)

Inferred computationally, by protein orthology, from the curated rice pathway; names of forms and residue numbers follow that pathway's proteins.

Parent pathway: Hormone signaling, transport, and metabolism

Steps in order:

Step 1. GA53+O2+alpha-ketoglutarate->GA44+CO2+succinate
GA53 + O2 + 2OG → GA44 + CO2 + SUCCA
Compartment: cytosol
Catalyst: gibberellin 20-oxidase, gibberellin 2-beta-dioxygenase activity (EC 1.14.11.13)
Where:
  GA53 = gibberellin A53
  2OG = 2-oxoglutarate(2-)
  GA44 = gibberellin A44
  SUCCA = succinate(2-)
  gibberellin 20-oxidase = any of OGLUM07G00290, OGLUM01G06260
Followed by: step 2

Step 2. GA44+alpha-ketoglutarate+O2->GA19+succinate+CO2
GA44 + O2 + 2OG → GA19 + CO2 + SUCCA
Compartment: cytosol
Catalyst: gibberellin 20-oxidase, gibberellin 2-beta-dioxygenase activity (EC 1.14.11.13)
Where:
  GA19 = gibberellin A19
Followed by: step 4, step 3

Step 3. GA19+O2+alpha-ketoglutarate->GA20+CO2+succinate
GA19 + O2 + 2OG → GA20 + CO2 + SUCCA
Compartment: cytosol
Where:
  GA20 = gibberellin A20

Step 4. GA19+O2+alpha-ketoglutarate->GA17+succinate+CO2
GA19 + O2 + 2OG → GA17 + CO2 + SUCCA
Compartment: cytosol
Catalyst: gibberellin 20-oxidase, gibberellin 2-beta-dioxygenase activity (EC 1.14.11.13)
Where:
  GA17 = gibberellin A17

Members (2): OGLUM01G06260, OGLUM07G00290